Proline biosynthesis in Aestuariispira ectoiniformans SWCN16

Genome GCF_025136295.1 (Alphaproteobacteria); 4 of 4 orthologous groups present.

- ProB, Glutamate 5-kinase (COG0263; EC 2.7.2.11): IF205_RS07130 (WP_259782597.1, 375 aa)
  L-glutamate + ATP = L-glutamyl 5-phosphate + ADP
- ProA, Gamma-glutamyl phosphate reductase (COG0014; EC 1.2.1.41): IF205_RS07135 (WP_259783250.1, 426 aa)
  L-glutamate 5-semialdehyde + phosphate + NADP(+) = L-glutamyl 5-phosphate + NADPH + H(+)
- ProC, Pyrroline-5-carboxylate reductase (COG0345; EC 1.5.1.2): IF205_RS18905 (WP_259780911.1, 275 aa)
  (1) L-proline + NAD(+) = (S)-1-pyrroline-5-carboxylate + NADH + 2 H(+). (2) L-proline + NADP(+) = (S)-1-pyrroline-5-carboxylate + NADPH + 2 H(+)
- OCDMu, Ornithine cyclodeaminase (COG2423; EC 4.3.1.12): IF205_RS03955 (WP_259781996.1, 309 aa), IF205_RS04895 (WP_259782174.1, 321 aa), IF205_RS07330 (WP_259782634.1, 330 aa), IF205_RS17480 (WP_259780634.1, 356 aa)
  L-ornithine = L-proline + NH4(+)
